EMBL GEMs Zunongwangia mangrovi DSM 24499: Folate Metabolism
Organism: Zunongwangia mangrovi DSM 24499
14 reactions and 8 genes.
The model file names no subsystems; reactions are grouped by the subsystem or pathway that their identifiers have in BiGG, VMH, KEGG or MetaCyc, so a group may be only a fragment of its pathway.

1. Alkaline phosphatase  Dihydroneopterin, EC 3.1.3.1
   2-Amino-4-hydroxy-6-(erythro-1,2,3-trihydroxypropyl)dihydropteridine triphosphate + 3 H2O => Dihydroneopterin + 2 H+ + 3 Phosphate  (cytosol)
   Genes: WP_092541558.1 or WP_092543837.1

2. Glycolaldehyde dehydrogenase, EC 1.2.1.21
   Glycolaldehyde + H2O + NAD+ => Glycolate + 2 H+ + NADH  (cytosol)

3. 2-amino-4-hydroxy-6-hydroxymethyldihydropteridine diphosphokinase
   ATP + 2 Amino 4 hydroxy 6 hydroxymethyl 7 8 dihydropteridine => AMP + H+ + 2 Amino 4 hydroxy 6 hydroxymethyl 7 8 dihydropteridine diphosphate  (cytosol)

4. Dihydropteroate synthase, EC 2.5.1.15
   4-Aminobenzoate + 2 Amino 4 hydroxy 6 hydroxymethyl 7 8 dihydropteridine diphosphate => Dihydropteroate + Diphosphate  (cytosol)
   Genes: WP_092544687.1

5. Methylenetetrahydrofolate dehydrogenase (NADP), EC 1.5.1.5
   5,10-Methylenetetrahydrofolate + NADP+ <=> 5,10-Methenyltetrahydrofolate + NADPH  (cytosol)
   Genes: WP_092543116.1

6. Methenyltetrahydrofolate cyclohydrolase, EC 3.5.4.9
   H2O + 5,10-Methenyltetrahydrofolate <=> 10-Formyltetrahydrofolate + H+  (cytosol)
   Genes: WP_092543116.1

7. Formyltetrahydrofolate deformylase, EC 3.5.1.10
   10-Formyltetrahydrofolate + H2O => Formate + H+ + 5,6,7,8-Tetrahydrofolate  (cytosol)
   Genes: WP_092541644.1

8. Formate-tetrahydrofolate ligase, EC 6.3.4.3
   ATP + Formate + 5,6,7,8-Tetrahydrofolate => 10-Formyltetrahydrofolate + ADP + Phosphate  (cytosol)
   Genes: WP_092543116.1

9. Tetrahydrofolate aminomethyltransferase, EC 2.1.2.10
   H2O + 5,10-Methenyltetrahydrofolate => 5-Formyltetrahydrofolate + H+  (cytosol)
   Genes: WP_092541760.1

10. Aminomethyltransferase, EC 2.1.2.10
   5-Formyltetrahydrofolate + H+ => H2O + 5,10-Methenyltetrahydrofolate  (cytosol)
   Genes: WP_092539936.1

11. 5 formethyltetrahydrofolate cyclo ligase, EC 6.3.3.2
   5-Formyltetrahydrofolate + ATP => ADP + 5,10-Methenyltetrahydrofolate + Phosphate  (cytosol)
   Genes: WP_092539936.1

12. 5,10-methylenetetrahydrofolate reductase (NADH), EC 1.5.1.20
   2 H+ + 5,10-Methylenetetrahydrofolate + NADH => 5-Methyltetrahydrofolate + NAD+  (cytosol)
   Genes: WP_092540400.1

13. 5,10-methylenetetrahydrofolate reductase (NADH), EC 1.5.1.20
   H+ + 5,10-Methylenetetrahydrofolate + NADH => 5-Methyltetrahydrofolate + NAD+  (cytosol)
   Genes: WP_092540400.1

14. 5 10 methylenetetrahydrofolatereductase  NADPH, EC 1.5.1.20
   2 H+ + 5,10-Methylenetetrahydrofolate + NADPH => 5-Methyltetrahydrofolate + NADP+  (cytosol)
   Genes: WP_092540400.1

Genes: WP_092541558.1, WP_092543837.1, WP_092544687.1, WP_092539936.1, WP_092541644.1, WP_092543116.1, WP_092540400.1, WP_092541760.1